Leptospira kmetyi LS 001/16
===========================

Carbohydrate-active enzymes of this genome, by CAZy family (locus or protein name [GenBank protein]).
Taxonomy ID: 408139
Lineage: cellular organisms; Bacteria; Pseudomonadati; Spirochaetota; Leptospiria; Leptospirales; Leptospiraceae; Leptospira
Glycoside Hydrolases (GH) in 19 proteins; GlycosylTransferases (GT) in 54 proteins; Carbohydrate Esterases (CE) in 1 proteins; Carbohydrate-Binding Modules (CBM) in 8 proteins

GH3 (1): EFP84_03370 [AYV57358.1]
GH5 (3): EFP84_02280 [AYV54448.1]; EFP84_13910 [AYV56491.1]; EFP84_20100 [AYV57927.1]
GH13 (1): EFP84_06175 [AYV55140.1]
GH18 (2): EFP84_05265 [AYV57395.1]; EFP84_01595 [AYV54323.1]
GH23 (3): EFP84_16950 [AYV57023.1]; EFP84_19835 [AYV57879.1]; EFP84_05340 [AYV54991.1]
GH25 (1): EFP84_04625 [AYV54871.1]
GH31 (1): EFP84_04160 [AYV54788.1]
GH36 (1): EFP84_16465 [AYV56936.1]
GH42 (1): EFP84_11020 [AYV55988.1]
GH102 (1): EFP84_09465 [AYV55716.1]
GH171 (2): EFP84_17125 [AYV57057.1]; EFP84_00860 [AYV54188.1]
GH186 (1): EFP84_16895 [AYV57014.1]
GHnc (1): EFP84_10535 [AYV55904.1]
GT2 (21): EFP84_00770 [AYV54174.1]; EFP84_16905 (MdoH) [AYV57016.1]; EFP84_18190 [AYV57253.1]; EFP84_04260 [AYV54808.1]; EFP84_13680 [AYV56451.1]; EFP84_02290 [AYV54450.1]; EFP84_00690 [AYV54159.1]; EFP84_07780 [AYV55420.1]; EFP84_18135 [AYV57242.1]; EFP84_18195 [AYV57254.1]; EFP84_03885 [AYV54741.1]; EFP84_07840 [AYV55431.1]; EFP84_12815 [AYV56309.1]; EFP84_18150 [AYV57245.1]; EFP84_05130 [AYV54956.1]; EFP84_06140 [AYV55133.1]; EFP84_13690 [AYV56453.1]; EFP84_18160 [AYV57247.1]; EFP84_07680 [AYV55401.1]; EFP84_01085 [AYV54228.1]; EFP84_18185 [AYV57252.1]
GT4 (12): EFP84_18070 [AYV57229.1]; EFP84_12750 [AYV56296.1]; EFP84_12700 [AYV56286.1]; EFP84_10470 [AYV55893.1]; EFP84_02575 [AYV54499.1]; EFP84_11905 [AYV56144.1]; EFP84_08120 [AYV55481.1]; EFP84_11900 [AYV56143.1]; EFP84_20400 [AYV57980.1]; EFP84_11910 [AYV56145.1]; EFP84_01450 [AYV54297.1]; EFP84_18090 [AYV57233.1]
GT9 (2): EFP84_01455 [AYV54298.1]; EFP84_03925 [AYV54748.1]
GT19 (1): EFP84_16730 [AYV56984.1]
GT26 (1): EFP84_00750 [AYV54170.1]
GT28 (1): EFP84_15275 [AYV56722.1]
GT30 (1): EFP84_04400 [AYV54832.1]
GT51 (6): EFP84_07155 [AYV55308.1]; EFP84_01520 (PbpC) [AYV54310.1]; EFP84_16190 [AYV56885.1]; EFP84_12380 [AYV56228.1]; EFP84_14215 [AYV56541.1]; EFP84_13385 [AYV56401.1]
GT89 (2): EFP84_15295 [AYV56726.1]; EFP84_00705 [AYV57325.1]
GT119 (2): EFP84_05380 (RodA) [AYV54998.1]; EFP84_15270 [AYV56721.1]
GT121 (2): EFP84_01445 [AYV54296.1]; EFP84_01080 [AYV57328.1]
GTnc (3): EFP84_20395 [AYV57979.1]; EFP84_18120 [AYV57239.1]; EFP84_18065 [AYV57634.1]
CE11 (1): EFP84_02545 [AYV54494.1]
CBM13 (1): EFP84_00090 [AYV54063.1]
CBM50 (5): EFP84_02255 [AYV54443.1]; EFP84_10265 [AYV55857.1]; EFP84_05190 [AYV54967.1]; EFP84_12905 [AYV56323.1]; EFP84_02020 [AYV54402.1]
CBM50+CBM50 (1): EFP84_07165 [AYV55310.1]
CBMnc (1): EFP84_02875 [AYV54555.1]